Pathway: Porphyrin metabolism - Thermoanaerobacter wiegelii
KEGG pathway twi00860
Organism: Thermoanaerobacter wiegelii (Prokaryotes > Bacteria > Clostridia > Thermoanaerobacter)
Genes are placed on KEGG's reference pathway by orthology. The organism may not use every step.
Class: Metabolism > Metabolism of cofactors and vitamins

Heme biosynthesis, plants and bacteria, glutamate => heme (module M00121, partly present)
(1) L-Glutamate => L-Glutamyl-tRNA(Glu). tRNA(Glu) + L-Glutamate + ATP <=> L-Glutamyl-tRNA(Glu) + Diphosphate + AMP (R05578, EC 6.1.1.17). Catalysed by glutamyl-tRNA synthetase: Thewi_1019.
(2) L-Glutamyl-tRNA(Glu) => (S)-4-Amino-5-oxopentanoate. L-Glutamyl-tRNA(Glu) + NADPH + H+ <=> (S)-4-Amino-5-oxopentanoate + tRNA(Glu) + NADP+ (R04109, EC 1.2.1.70). Catalysed by glutamyl-tRNA reductase: Thewi_0445.
(3) (S)-4-Amino-5-oxopentanoate => 5-Aminolevulinate. 5-Aminolevulinate <=> (S)-4-Amino-5-oxopentanoate (R02272, EC 5.4.3.8). Catalysed by glutamate-1-semialdehyde 2,1-aminomutase: Thewi_0452.
(4) 5-Aminolevulinate => Porphobilinogen. 2 5-Aminolevulinate <=> Porphobilinogen + 2 H2O (R00036, EC 4.2.1.24). Catalysed by porphobilinogen synthase: Thewi_0448.
(5) Porphobilinogen => Hydroxymethylbilane. 4 Porphobilinogen + H2O <=> Hydroxymethylbilane + 4 Ammonia (R00084, EC 2.5.1.61). Catalysed by hydroxymethylbilane synthase: Thewi_0446.
(6) Hydroxymethylbilane => Uroporphyrinogen III. Hydroxymethylbilane <=> Uroporphyrinogen III + H2O (R03165, EC 4.2.1.75). Catalysed by uroporphyrinogen III methyltransferase / synthase: Thewi_0447.
(7) Uroporphyrinogen III => Coproporphyrinogen III. Uroporphyrinogen III <=> Coproporphyrinogen III + 4 CO2 (R03197, EC 4.1.1.37). Catalysed by uroporphyrinogen decarboxylase: Thewi_2113.
(8) Coproporphyrinogen III => Protoporphyrinogen IX. Reaction R03220 or R06895. No gene is listed for this step.
(9) Protoporphyrinogen IX => Protoporphyrin. Reaction R03222 or R09489 or R12605. No gene is listed for this step.
(10) Protoporphyrin => Heme. Reaction R00310. No gene is listed for this step.

Siroheme biosynthesis, glutamyl-tRNA => siroheme (module M00846, partly present)
(1) L-Glutamyl-tRNA(Glu) => (S)-4-Amino-5-oxopentanoate. Reaction R04109 (Thewi_0445), as in step 2 of module M00121.
(2) (S)-4-Amino-5-oxopentanoate => 5-Aminolevulinate. Reaction R02272 (Thewi_0452), as in step 3 of module M00121.
(3) 5-Aminolevulinate => Porphobilinogen. Reaction R00036 (Thewi_0448), as in step 4 of module M00121.
(4) Porphobilinogen => Hydroxymethylbilane. Reaction R00084 (Thewi_0446), as in step 5 of module M00121.
(5) Hydroxymethylbilane => Uroporphyrinogen III. Reaction R03165 (Thewi_0447), as in step 6 of module M00121.
(6) Uroporphyrinogen III => Precorrin 2. 2 S-Adenosyl-L-methionine + Uroporphyrinogen III <=> 2 S-Adenosyl-L-homocysteine + Precorrin 2 (R03194, EC 2.1.1.107). Catalysed by uroporphyrinogen III methyltransferase / synthase: Thewi_0447.
(7) Precorrin 2 => Sirohydrochlorin. Precorrin 2 + NAD+ <=> Sirohydrochlorin + NADH + H+ (R03947, EC 1.3.1.76). Catalysed by precorrin-2 dehydrogenase: Thewi_0449.
(8) Sirohydrochlorin => Siroheme. Reaction R02864. No gene is listed for this step.

Cobalamin biosynthesis, cobyrinate a,c-diamide => cobalamin (module M00122, partly present)
(1) Cob(II)yrinate a,c diamide => Adenosyl cobyrinate a,c diamide. 2 ATP + 2 Cob(II)yrinate a,c diamide + [Reduced NADPH---hemoprotein reductase] <=> 2 Triphosphate + 2 Adenosyl cobyrinate a,c diamide + [Oxidized NADPH---hemoprotein reductase] (R12184, EC 2.5.1.17). Catalysed by cob(I)alamin adenosyltransferase: Thewi_0913.
(2) Adenosyl cobyrinate a,c diamide => Adenosyl cobyrinate hexaamide. Adenosyl cobyrinate a,c diamide + 4 L-Glutamine + 4 ATP + 4 H2O <=> Adenosyl cobyrinate hexaamide + 4 L-Glutamate + 4 Orthophosphate + 4 ADP (R05225, EC 6.3.5.10). Catalysed by adenosylcobyric acid synthase: Thewi_0433.
(3) Adenosyl cobyrinate hexaamide => Adenosyl cobinamide. Reaction R07302. No gene is listed for this step.
(4) Adenosyl cobinamide => Adenosyl cobinamide phosphate. Adenosyl cobinamide + ATP <=> Adenosyl cobinamide phosphate + ADP (R05221, EC 2.7.1.156). Catalysed by adenosylcobinamide kinase / adenosylcobinamide-phosphate guanylyltransferase: Thewi_0438. Alternatively: Adenosyl cobinamide + GTP <=> Adenosyl cobinamide phosphate + GDP (R06558, EC 2.7.1.156). Catalysed by adenosylcobinamide kinase / adenosylcobinamide-phosphate guanylyltransferase: Thewi_0438.
(5) Adenosyl cobinamide phosphate => Adenosine-GDP-cobinamide. Adenosyl cobinamide phosphate + GTP <=> Adenosine-GDP-cobinamide + Diphosphate (R05222, EC 2.7.7.62). Catalysed by adenosylcobinamide kinase / adenosylcobinamide-phosphate guanylyltransferase: Thewi_0438.
(6) New starting compound: Dimethylbenzimidazole => N1-(5-Phospho-alpha-D-ribosyl)-5,6-dimethylbenzimidazole. Reaction R04148. No gene is listed for this step.
(7) N1-(5-Phospho-alpha-D-ribosyl)-5,6-dimethylbenzimidazole => alpha-Ribazole. Reaction R04594. No gene is listed for this step.
(8) Adenosine-GDP-cobinamide + alpha-Ribazole => Cobamide coenzyme. Cobamide coenzyme + GMP <=> Adenosine-GDP-cobinamide + alpha-Ribazole (R05223, EC 2.7.8.26). Catalysed by adenosylcobinamide-GDP ribazoletransferase: Thewi_0439.

Further reactions
- Cobyrinate => Cob(II)yrinate a,c diamide. Cobyrinate + 2 L-Glutamine + 2 ATP + 2 H2O <=> Cob(II)yrinate a,c diamide + 2 L-Glutamate + 2 ADP + 2 Orthophosphate (R05815, EC 6.3.5.11). Catalysed by cobyrinic acid a,c-diamide synthase: Thewi_0432.
- Hydrogenobyrinate => Hydrogenobyrinate a,c diamide. Hydrogenobyrinate + 2 L-Glutamine + 2 ATP + 2 H2O <=> Hydrogenobyrinate a,c diamide + 2 Orthophosphate + 2 L-Glutamate + 2 ADP (R05224, EC 6.3.5.9). Catalysed by cobyrinic acid a,c-diamide synthase: Thewi_0432.
- Cob(I)yrinate a,c diamide => Adenosyl cobyrinate a,c diamide. Cob(I)yrinate a,c diamide + ATP <=> Adenosyl cobyrinate a,c diamide + Triphosphate (R05220, EC 2.5.1.17). Catalysed by cob(I)alamin adenosyltransferase: Thewi_0913.
- Uroporphyrinogen I => Coproporphyrinogen I. Uroporphyrinogen I <=> Coproporphyrinogen I + 4 CO2 (R04972, EC 4.1.1.37). Catalysed by uroporphyrinogen decarboxylase: Thewi_2113.
- Cob(I)alamin => Cobamide coenzyme. ATP + Cob(I)alamin <=> Triphosphate + Cobamide coenzyme (R01492, EC 2.5.1.17). Catalysed by cob(I)alamin adenosyltransferase: Thewi_0913.
- L-Threonine O-3-phosphate => D-1-Aminopropan-2-ol O-phosphate. L-Threonine O-3-phosphate <=> D-1-Aminopropan-2-ol O-phosphate + CO2 (R06530, EC 4.1.1.81). Catalysed by threonine-phosphate decarboxylase: Thewi_0437.
- Cobinamide => Adenosyl cobinamide. ATP + Cobinamide <=> Triphosphate + Adenosyl cobinamide (R07268, EC 2.5.1.17). Catalysed by cob(I)alamin adenosyltransferase: Thewi_0913.
